L-ascorbate degradation in Salmonella enterica subsp. arizonae

Class: Cofactor degradation. Proteins placed by automatic annotation (unreviewed entries).

Sub-pathway: D-xylulose 5-phosphate from L-ascorbate
Step 1 of 4. Genes: ulaG (NCTC7307_05035, A0A2X4TL30)
  L-ascorbate 6-phosphate + H2O = 3-dehydro-L-gulonate 6-phosphate [RHEA:28803]
Step 2 of 4: 3-dehydro-L-gulonate-6-phosphate decarboxylase (EC 4.1.1.85). Genes: ulad (NCTC7307_05031, A0A2X4TMP4)
  3-dehydro-L-gulonate 6-phosphate + H(+) = L-xylulose 5-phosphate + CO2 [RHEA:14353]
Step 4 of 4: L-ribulose-5-phosphate 4-epimerase (EC 5.1.3.4). Genes: sgaE (NCTC7307_05029, A0A2X4TJG7)
  L-ribulose 5-phosphate = D-xylulose 5-phosphate [RHEA:22368]
